L-kynurenine degradation in Kribbella jejuensis

Class: Amino-acid degradation. Proteins placed by automatic annotation (unreviewed entries).

Sub-pathway: L-alanine and anthranilate from L-kynurenine
Step 1 of 1: kynureninase (EC 3.7.1.3). Genes: kynU (FB475_1425, A0A542EPP1)
  3-hydroxy-L-kynurenine + H2O = 3-hydroxyanthranilate + L-alanine + H(+) [RHEA:25143]
  L-kynurenine + H2O = anthranilate + L-alanine + H(+) [RHEA:16813]
